Organism: Capsicum annuum
Source: MapMan bin assignment (PLAZA 5.0)

Genes assigned to this bin (1):
- CAN.G1156.53

MapMan bin: Chromatin organisation > nucleosome remodeling > ISWI chromatin remodeling complexes > ISWI-CDD complex > component DDW
Identifier: 12.4.2.4.2
Parent bin: Chromatin organisation > nucleosome remodeling > ISWI chromatin remodeling complexes > ISWI-CDD complex
